One subsystem of EMBL GEMs Mucilaginibacter pedocola TBZ30, a genome-scale metabolic model of Mucilaginibacter pedocola TBZ30: 16 reactions and 8 genes.
The model file names no subsystems; reactions are grouped by the subsystem or pathway that their identifiers have in BiGG, VMH, KEGG or MetaCyc, so a group may be only a fragment of its pathway.

reaction | equation | compartment | EC | gene rule | PMID
Lysine oxygenase | L-Lysine + O2 => CO2 + H+ + H2O + 5-Aminopentanamide | cytosol | 1.13.12.2 | WP_078348979.1 | -
APENTAMAH | H2O + 5-Aminopentanamide => 5-Aminopentanoate + Ammonia | cytosol | 3.5.1.30 | WP_078345790.1 | -
5-aminopentanoate:2-oxoglutarate aminotransferase | 2-Oxoglutarate + 5-Aminopentanoate <=> L-Glutamate + 5-Oxopentanoate | cytosol | 2.6.1.48 | - | -
2 aminoadipate transaminase | L-Glutamate + 2 Oxoadipate <=> 2-Oxoglutarate + L 2 Aminoadipate | cytosol | 2.6.1.39 | - | -
D Lysine2 oxoglutarate aminotransferase | 2-Oxoglutarate + D-Lysine <=> D-Glutamate + 6-Amino-2-oxohexanoate | cytosol | - | - | -
PPD2CSPp spontaneous cyclization reaction | 6-Amino-2-oxohexanoate <=> H2O + Delta1-Piperideine-2-carboxylate | cytosol | - | - | -
L PipecolateNADP 2 oxidoreductase | H+ + NADPH + Delta1-Piperideine-2-carboxylate => NADP+ + L-Pipecolate | cytosol | 1.5.1.21 | - | -
L Pipecolateoxygen 1 6 oxidoreductase | O2 + L-Pipecolate => H+ + Hydrogen peroxide + 2,3,4,5-Tetrahydropyridine-2-carboxylate | cytosol | 1.5.3.7 | - | -
AAPSAS | H+ + H2O + 2,3,4,5-Tetrahydropyridine-2-carboxylate <=> L 2 Aminoadipate 6 semialdehyde | cytosol | 1.2.1.31, 1.4.1.18 | - | -
L-aminoadipate-semialdehyde dehydrogenase (NADH) | H2O + NAD+ + L 2 Aminoadipate 6 semialdehyde => 2 H+ + NADH + L 2 Aminoadipate | cytosol | 1.2.1.31 | WP_078347402.1 | -
Glutarate-semialdehyde:NAD+ oxidoreductase | H2O + NAD+ + 5-Oxopentanoate => 2 H+ + NADH + Glutarate | cytosol | 1.2.1.20 | WP_078346315.1 | -
Glutaryl-CoA synthetase | ATP + CoA + Glutarate => ADP + Phosphate + Glutaryl-CoA | cytosol | 6.2.1.6 | WP_078349746.1 | -
Glutaryl-CoA dehydrogenase (citosol) | FAD + H+ + Glutaryl-CoA => Crotonoyl-CoA + CO2 + FADH2 | cytosol | 1.3.99.7 | WP_078345811.1 | -
Lysine racemase | L-Lysine <=> D-Lysine | cytosol | 5.1.1.9 | - | -
2 Oxoadipatelipoamde 2 oxidoreductase decarboxylating and acceptor succinylating | H+ + 2 Oxoadipate + Lipoamide => CO2 + S-Glutaryldihydrolipoamide | cytosol | 1.2.4.2 | WP_078349972.1 | -
Glutaryl CoAdihydrolipoamide S succinyltransferase | CoA + S-Glutaryldihydrolipoamide => Dihydrolipoamide + Glutaryl-CoA | cytosol | 2.3.1.61 | WP_078349973.1 | -

Genes: WP_078347402.1, WP_078345790.1, WP_078349746.1, WP_078349973.1, WP_078345811.1, WP_078348979.1, WP_078349972.1, WP_078346315.1

Subsystem: Lysine metabolism